communityA_1156417_3_modelXA_717962_3_model (LuisSoares/MMinte): genome-scale metabolic model of Caloranaerobacter azorensis H53214
File communityA_1156417_3_modelXA_717962_3_model.xml in the GitHub repository LuisSoares/MMinte.

The model has 2569 reactions, 2722 metabolites and 1763 genes. Metabolites by compartment: cytosol_0 2420, extracellular_0 189, compartment u 113.
The model file names no subsystems; reactions are grouped by the subsystem or pathway that their identifiers have in BiGG, VMH, KEGG or MetaCyc, so a group may be only a fragment of its pathway.

Subsystems (reactions, genes):
- Reactions with no subsystem: 2049, 1549
- Transport: 407, 214
- Exchange and demand reactions: 113, 0

Biomass reaction GramPositiveBiomass auto biomass: 41.2914 ATP + 0.00793966 NAD + 0.00793966 NADP + 0.00793966 CoA + 0.00793966 FAD + 0.00793966 Pyridoxal phosphate + 0.00793966 S Adenosyl L methionine + 0.261005 L Glutamate + 0.00793966 Heme + 0.00793966 Mn2 + 0.409331 Glycine + 0.00793966 Zn2 + 0.267561 L Alanine + 0.0424026 GTP + 0.323695 L Lysine + 0.148326 L Aspartate + 0.00793966 GSH + 0.00793966 Sulfate + 0.193398 L Arginine + 0.0261242 CTP + 0.261005 L Glutamine + 0.216753 L Serine + 0.00793966 TPP + 0.00793966 Cu2 + 0.113498 L Methionine + 0.0282247 UTP + 0.00793966 Ca2 + 0.0544956 L Tryptophan + 0.176189 L Phenylalanine + 41.257 H + 0.11104 L Tyrosine + 0.056954 L Cysteine + 0.00793966 Tetrahydrofolate + 0.00793966 Cl + 0.34746 L Leucine + 0.0188879 dATP + 0.00793966 Putrescine + 0.0819482 L Histidine + 0.161028 L Proline + 0.148326 L Asparagine + 0.00793966 Co2 + 0.307716 L Valine + 0.186842 L Threonine + 0.00793966 Calomide + 0.00793966 10 Formyltetrahydrofolate + 0.00793966 K + 0.00793966 Riboflavin + 0.00799113 dGTP + 0.00793966 Mg + 0.00793966 Spermidine + 0.270429 L Isoleucine + 0.00793966 5 Methyltetrahydrofolate + 0.00799113 dCTP + 0.0188879 TTP + 0.00793966 Siroheme + 0.00180606 Bactoprenyl diphosphate + 0.00793966 Fe2 + 0.00793966 fe3 + 0.00180606 tcam + 0.00793966 ACP + 0.00793966 2 Demethylmenaquinone 8 + 0.00793966 Menaquinone 8 + 0.00858713 phosphatidylethanolamine dioctadecanoyl + 0.00858713 Phosphatidylglycerol dioctadecanoyl + 0.00793966 Ubiquinone 8 + 0.00180606 Peptidoglycan polymer n subunits + 0.00180606 glycerol teichoic acid n45 linked unsubstituted + 0.00180606 glycerol teichoic acid n45 linked D ala substituted + 0.00180606 glycerol teichoic acid n45 linked glucose substituted + 0.00858713 Diisoheptadecanoylphosphatidylethanolamine + 0.00858713 Dianteisoheptadecanoylphosphatidylethanolamine + 0.00858713 Diisoheptadecanoylphosphatidylglycerol + 0.00858713 Dianteisoheptadecanoylphosphatidylglycerol + 0.00180606 Stearoyllipoteichoic acid n24 linked unsubstituted + 0.00180606 Isoheptadecanoyllipoteichoic acid n24 linked unsubstituted + 0.00180606 Anteisoheptadecanoyllipoteichoic acid n24 linked unsubstituted + 0.00180606 Stearoyllipoteichoic acid n24 linked glucose substituted + 0.00180606 Isoheptadecanoyllipoteichoic acid n24 linked glucose substituted + 0.00180606 Anteisoheptadecanoyllipoteichoic acid n24 linked glucose substituted + 0.00180606 Stearoyllipoteichoic acid n24 linked N acetyl D glucosamine + 0.00180606 Isoheptadecanoyllipoteichoic acid n24 linked N acetyl D glucosamine + 0.00180606 Anteisoheptadecanoyllipoteichoic acid n24 linked N acetyl D glucosamine + 0.00180606 Stearoyllipoteichoic acid n24 linked D alanine substituted + 0.00180606 Isoheptadecanoyllipoteichoic acid n24 linked D alanine substituted + 0.00180606 Anteisoheptadecanoyllipoteichoic acid n24 linked D alanine substituted + 0.00858713 Stearoylcardiolipin B subtilis + 0.00858713 Isoheptadecanoylcardiolipin B subtilis + 0.00858713 Anteisoheptadecanoylcardiolipin B subtilis + Protein biosynthesis + DNA replication + RNA transcription => 45.354 H2O + 41.257 ADP + 41.2491 Phosphate + 0.184904 PPi + 0.00793966 Dimethylbenzimidazole + 0.00793966 Cobinamide + Biomass + 0.00793966 apo ACP + 0.00722423 Peptidoglycan polymer n 1 subunits

Biomass reaction GramNegativeBiomass auto biomass: 35.5403 H2O + 40.1102 ATP + 0.00309647 NAD + 0.00309647 NADP + 0.00309647 CoA + 0.00309647 FAD + 0.00309647 Pyridoxal phosphate + 0.00309647 S Adenosyl L methionine + 0.219088 L Glutamate + 0.00309647 Heme + 0.00309647 Mn2 + 0.50987 Glycine + 0.00309647 Zn2 + 0.427934 L Alanine + 0.135407 GTP + 0.285438 L Lysine + 0.200831 L Aspartate + 0.00309647 GSH + 0.00309647 Sulfate + 0.246697 L Arginine + 0.0841036 CTP + 0.219088 L Glutamine + 0.179456 L Serine + 0.00309647 TPP + 0.00309647 Cu2 + 0.127801 L Methionine + 0.0908319 UTP + 0.00309647 Ca2 + 0.0472019 L Tryptophan + 0.154519 L Phenylalanine + 0.120677 L Tyrosine + 0.0761465 L Cysteine + 0.00309647 Tetrahydrofolate + 0.00309647 Cl + 0.375389 L Leucine + 0.0184476 dATP + 0.00309647 Putrescine + 0.0792636 L Histidine + 0.184355 L Proline + 0.200831 L Asparagine + 0.00309647 Co2 + 0.352233 L Valine + 0.211073 L Threonine + 0.00309647 Calomide + 0.00309647 10 Formyltetrahydrofolate + 0.00309647 K + 0.00309647 Riboflavin + 0.0135962 dGTP + 0.00309647 Mg + 0.00309647 Spermidine + 0.241799 L Isoleucine + 0.00309647 5 Methyltetrahydrofolate + 0.0135962 dCTP + 0.0184476 TTP + 0.00309647 Siroheme + 0.0250106 Bactoprenyl diphosphate + 0.00309647 Fe2 + 0.00309647 fe3 + 0.00309647 ACP + 0.00309647 2 Demethylmenaquinone 8 + 0.0250106 core oligosaccharide lipid A + 0.00309647 Menaquinone 8 + 0.010648 phosphatidylethanolamine dioctadecanoyl + 0.010648 Phosphatidylglycerol dioctadecanoyl + 0.00309647 Ubiquinone 8 + 0.0250106 Peptidoglycan polymer n subunits + 0.010648 Diisoheptadecanoylphosphatidylethanolamine + 0.010648 Dianteisoheptadecanoylphosphatidylethanolamine + 0.010648 Diisoheptadecanoylphosphatidylglycerol + 0.010648 Dianteisoheptadecanoylphosphatidylglycerol + 0.010648 Stearoylcardiolipin B subtilis + 0.010648 Isoheptadecanoylcardiolipin B subtilis + 0.010648 Anteisoheptadecanoylcardiolipin B subtilis + Protein biosynthesis + DNA replication + RNA transcription => 40 ADP + 39.9969 Phosphate + 0.484606 PPi + 40 H + 0.00309647 Dimethylbenzimidazole + 0.00309647 Cobinamide + Biomass + 0.00309647 apo ACP + 0.0250106 Peptidoglycan polymer n 1 subunits